KEAP1-NFE2L2 pathway

Organism: Canis familiaris
Source: Reactome R-CFA-9755511

Inferred computationally, by protein orthology, from the curated human pathway; names of forms and residue numbers follow that pathway's proteins.

Parent pathway: Cellular response to chemical stress
Contains the pathways:
- Regulation of BACH1 activity
- Nuclear events mediated by NFE2L2

PMID: 30610225, 32640524, 29450944, 32649885, 32582032, 29507103, 32284348

Steps, following the curated links (steps without a link are placed after those that make their inputs):

Step 1. NFE2L2 inducers bind to KEAP1:CUL3:RBX1:NFE2L2
Inputs: KEAP1:NEDD8-CUL3:RBX1:NFE2L2 + NFE2L2 inducers
Outputs: NFE2L2 inducers:KEAP1:CUL3:RBX1:NFE2L2
Takes place in: cytosol
Where:
  KEAP1:NEDD8-CUL3:RBX1:NFE2L2 = complex of 2 KEAP1:NEDD8-CUL3:RBX1, NFE2L2
  KEAP1:NEDD8-CUL3:RBX1 = complex of Ghost homologue of G76-NEDD8-K712-CUL3, RBX1, KEAP1
  NFE2L2 inducers = any of sulforaphane, MMF, DMF
  sulforaphane = sulforaphane [Guide to Pharmacology:6569]
  MMF = monomethyl fumarate [Guide to Pharmacology:5786]
  DMF = dimethyl fumarate [Guide to Pharmacology:7045]
  NFE2L2 inducers:KEAP1:CUL3:RBX1:NFE2L2 = complex of KEAP1:NEDD8-CUL3:RBX1:NFE2L2, NFE2L2 inducers
PMID: 30610225, 33013262, 32672401, 30599261, 29111351, 32629403, 24623127, 25900414, 32284348, 14764894, 21391649, 16359182, 25793262, 32152852, 33009401, 32111265, 14585973, 18504070, 33791708

Step 2. KEAP1:NEDD8-CUL3:RBX1 complex ubiquitinates NFE2L2
Inputs: 3 ubiquitin + KEAP1:NEDD8-CUL3:RBX1:NFE2L2
Outputs: ub-NFE2L2:KEAP1:NEDD8-CUL3:RBX1
Takes place in: cytosol
Catalyst: KEAP1:NEDD8-CUL3:RBX1:NFE2L2, ubiquitin protein ligase activity (active unit: RBX1) (EC 2.3.2.-)
Inhibited by: NFE2L2 inducers:KEAP1:CUL3:RBX1:NFE2L2 | ROS
Where:
  ubiquitin = any of RPS27A(1-76) homologue A0A8I3NUE4, UBA52(1-76) homologue A0A8I3PFZ3, RPS27A(1-76), UBA52(1-76)
  ub-NFE2L2:KEAP1:NEDD8-CUL3:RBX1 = complex of 2 KEAP1:NEDD8-CUL3:RBX1, ub-NFE2L2
  ub-NFE2L2: with ubiquitinylated lysine
  ROS = reactive oxygen species
PMID: 15367669, 15282312, 32284348
Leads to: step 3

Step 3. UBXN7:UBF1:NPLOC4:VCP hexamer binds NFE2L2:CRL3 complex
Inputs: ub-NFE2L2:KEAP1:NEDD8-CUL3:RBX1 + UBXN7:NPLOC4:UBF1:VCP hexamer
Outputs: ub-NFE2L2:KEAP1:NEDD8-CUL3:RBX1:UBXN7:UBF1:NPLOC4:VCP hexamer
Takes place in: cytosol
Where:
  UBXN7:NPLOC4:UBF1:VCP hexamer = complex of Ghost homologue of UBXN7, VCP hexamer, NPLOC4:UFD1
  VCP hexamer = complex of 6 VCP
  NPLOC4:UFD1 = complex of NPLOC4, UFD1
  ub-NFE2L2:KEAP1:NEDD8-CUL3:RBX1:UBXN7:UBF1:NPLOC4:VCP hexamer = complex of ub-NFE2L2:KEAP1:NEDD8-CUL3:RBX1, UBXN7:NPLOC4:UBF1:VCP hexamer
PMID: 15652483, 28115426, 11733065, 29153394, 33444648, 10811609

Step 4. KEAP1:CUL3:RBX1 ubiquitinates p-S349 SQSTM1 oligomer
Inputs: p-S349 SQSTM1 oligomer:KEAP1:NEDD8-CUL3:RBX1 + 3 ubiquitin
Outputs: ub-K420 p-S349 SQSTM1 oligomer:KEAP1:NEDD8-CUL3:RBX1
Takes place in: cytosol
Catalyst: p-S349 SQSTM1 oligomer:KEAP1:NEDD8-CUL3:RBX1, ubiquitin protein ligase activity (active unit: RBX1) (EC 2.3.2.-)
Where:
  p-S349 SQSTM1 oligomer:KEAP1:NEDD8-CUL3:RBX1 = complex of KEAP1:NEDD8-CUL3:RBX1, p-S349 SQSTM1 oligomer
  p-S349 SQSTM1 oligomer = complex of 3 phospho-SQSTM1 {O-phospho-L-serine at 349}
  ub-K420 p-S349 SQSTM1 oligomer:KEAP1:NEDD8-CUL3:RBX1 = complex of KEAP1:NEDD8-CUL3:RBX1, ub-K420 p-S349 SQSTM1 oligomer
  ub-K420 p-S349 SQSTM1 oligomer = complex of 3 phospho-SQSTM1 {O-phospho-L-serine at 349, ubiquitinylated lysine at 420}
PMID: 28380357, 26117325, 29233872, 20378532, 32284348
Leads to: step 5

Step 5. SESN1,SESN1 bind SQSTM1 and KEAP1
Inputs: SESN1,2 + ub-K420 p-S349 SQSTM1 oligomer:KEAP1:NEDD8-CUL3:RBX1
Outputs: SESN1,2:ub-K420 p-S349 SQSTM1 oligomer:KEAP1:NEDD8-CUL3:RBX1
Takes place in: cytosol
Where:
  SESN1,2 = any of SESN1-1, SESN2
  SESN1,2:ub-K420 p-S349 SQSTM1 oligomer:KEAP1:NEDD8-CUL3:RBX1 = complex of SESN1,2, ub-K420 p-S349 SQSTM1 oligomer:KEAP1:NEDD8-CUL3:RBX1
PMID: 23274085, 25040165
Leads to: step 6

Step 6. CUL3:RBX1 ubiquitinates KEAP1
Inputs: 3 ubiquitin + SESN1,2:ub-K420 p-S349 SQSTM1 oligomer:KEAP1:NEDD8-CUL3:RBX1
Outputs: SESN1,SESN2:ub-K420 p-S349 SQSTM1 oligomer:ub-KEAP1:CUL3:RBX1
Takes place in: cytosol
Catalyst: SESN1,2:ub-K420 p-S349 SQSTM1 oligomer:KEAP1:NEDD8-CUL3:RBX1, ubiquitin protein ligase activity (active unit: RBX1) (EC 2.3.2.-)
Where:
  SESN1,SESN2:ub-K420 p-S349 SQSTM1 oligomer:ub-KEAP1:CUL3:RBX1 = complex of ub-KEAP1:NEDD8-CUL3:RBX1, SESN1,2, ub-K420 p-S349 SQSTM1 oligomer
  ub-KEAP1:NEDD8-CUL3:RBX1 = complex of Ghost homologue of G76-NEDD8-K712-CUL3, RBX1, ub-KEAP1
  ub-KEAP1: with ubiquitinylated lysine
PMID: 22872865, 15983046

Step 7. TRIM21 ubiquitinates SQSTM1
Inputs: SQSTM1 + 3 ubiquitin
Outputs: K7 ub-SQSTM1
Takes place in: cytosol
Catalyst: TRIM21, ubiquitin protein ligase activity (EC 2.3.2.-)
Where:
  K7 ub-SQSTM1: with ubiquitinylated lysine at 7
PMID: 26942676, 32284348

Step 8. SQSTM1 oligomerizes
Inputs: 3 SQSTM1
Outputs: SQSTM1 oligomer
Takes place in: cytosol
Inhibited by: K7 ub-SQSTM1
Where:
  SQSTM1 oligomer = complex of 3 SQSTM1
PMID: 16286508, 29233872, 25921531, 21220506

Step 9. PRKCI phosphorylates NFE2L2
Inputs: NFE2L2 + ATP
Outputs: phospho-NFE2L2 {O-phospho-L-serine at 40} + ADP
Takes place in: cytosol
Catalyst: PRKCI, protein serine/threonine kinase activity (EC 2.7.11.-)
PMID: 12700136

Step 10. NRF2 translocates into nucleus
Inputs: p-NFE2L2 [cytosol]
Outputs: p-NFE2L2 [nucleoplasm]
Where:
  p-NFE2L2 = any of phospho-NFE2L2 {O-phospho-L-serine, O-phospho-L-threonine}
PMID: 16962933, 32640524, 29450944, 14688281, 33859744, 21734707, 18238777, 22789539, 17979524, 29526543, 24298019
Leads on, in another pathway, to: GSK3B phosphorylates p-NFE2L2 (in GSK3B and BTRC:CUL1-mediated-degradation of NFE2L2); NFE2L2 binds CREBBP,EP300 (in Nuclear events mediated by NFE2L2); PRKAA2 phosphorylates nuclear NFE2L2 (in Nuclear events mediated by NFE2L2)

Step 11. 26S proteasome degrades Ub-NFE2L2
Inputs: ub-NFE2L2
Outputs: ubiquitin
Takes place in: cytosol
Catalyst: 26S proteasome, endopeptidase activity
Where:
  26S proteasome = complex of 19S regulatory particle, 20S core particle
  19S regulatory particle = complex of 19S RP lid, 19S RP base
  19S RP lid = complex of 19S RP lid particle 2, PSMD8
  19S RP lid particle 2 = complex of 19S RP Lid Module 1, 19S RP lid particle 3
  19S RP Lid Module 1 = complex of PSMD7:PSMD12:PSMD13:PSMD14, PSMD11
  PSMD7:PSMD12:PSMD13:PSMD14 = complex of Ghost homologue of PSMD14, PSMD7, PSMD13, PSMD12
  19S RP lid particle 3 = complex of PSMD6, Ghost homologue of SEM1, PSMD3
  19S RP base = complex of PSMC2:PSMC1:PSMD2, PSMC4:PSMC5, PSMD1, ADRM1, PSMC3:PSMC6
  PSMC2:PSMC1:PSMD2 = complex of PSMD2, PSMC2:PSMC1
  PSMC2:PSMC1 = complex of PSMC2, Homologues of PSMC1
  Homologues of PSMC1 = any of PSMC1, A0A8I3P6M7
  PSMC4:PSMC5 = complex of PSMC5, PSMC4
  PSMC3:PSMC6 = complex of PSMC6, PSMC3
  20S core particle = complex of 2 20S CP inner ring, 2 20S CP outer ring
  20S CP inner ring = complex of PSMB7(44-277), PSMB1(29-241), PSMB3, PSMB6(35-239), Ghost homologue of PSMB4, PSMB5(60-263), PSMB2
  20S CP outer ring = complex of PSMA5, PSMA2, PSMA1, Homologues of PSMA6, PSMA7, PSMA4, PSMA3
  Homologues of PSMA6 = any of PSMA6 (LOC100686569), A0A8I3PJW0
PMID: 15282312, 12682069

Participating genes (sub-pathways included) (56): A0A8I3NHE7, A0A8I3NUE4, A0A8I3P1G9, A0A8I3P6M7, A0A8I3PFZ3, A0A8I3PJW0, ADRM1, BACH1, CREBBP, CUL1, EP300, GSK3B, KEAP1, LOC100686569, MAFK, NFE2L2, NPLOC4, PRKAA2, PRKCI, PSMA1, PSMA2, PSMA3, PSMA4, PSMA5, PSMA7, PSMB1, PSMB2, PSMB3, PSMB5, PSMB6, PSMB7, PSMC1, PSMC2, PSMC3, PSMC4, PSMC5, PSMC6, PSMD1, PSMD11, PSMD12, PSMD13, PSMD2, PSMD3, PSMD6, PSMD7, PSMD8, RBX1, RPS27A, SESN1, SESN2, SQSTM1, SRXN1, TRIM21, UBA52, UFD1, VCP